L-arginine degradation via ADI pathway in Geodermatophilus nigrescens

Class: Amino-acid degradation. Proteins placed by automatic annotation (unreviewed entries).

Sub-pathway: carbamoyl phosphate from L-arginine
Step 1 of 2: arginine deiminase (EC 3.5.3.6). Genes: arcA (SAMN05444351_0086, A0A1M5CTI3)
  L-arginine + H2O = L-citrulline + NH4(+) [RHEA:19597]
